Organism: Arthrobacter psychrolactophilus. Proteins placed by automatic annotation (unreviewed entries).

Member: purine-nucleoside phosphorylase (EC 2.4.2.1). Genes: CVS30_14550 (A0A2V5ITT1)
  a purine 2'-deoxy-D-ribonucleoside + phosphate = a purine nucleobase + 2-deoxy-alpha-D-ribose 1-phosphate [RHEA:36431]

Pathway: purine nucleoside salvage (purine metabolism) in Arthrobacter psychrolactophilus.
